AMP biosynthesis via salvage pathway in Danionella cerebrum

Class: Purine metabolism. Proteins placed by automatic annotation (unreviewed entries).

Sub-pathway: AMP from adenine
Step 1 of 1: adenine phosphoribosyltransferase (EC 2.4.2.7). Genes: DNTS_026758 (A0A553R1W3), DNTS_012012 (A0A553RM37)
  AMP + diphosphate = 5-phospho-alpha-D-ribose 1-diphosphate + adenine [RHEA:16609]

Sub-pathway: AMP from adenosine
Step 1 of 1: adenosine kinase (EC 2.7.1.20). Genes: DNTS_027175 (A0A553N2W8), DNTS_014796 (A0A553QH79), DNTS_026405 (A0A553QZS8), DNTS_004807 (A0A553R955)
  adenosine + ATP = AMP + ADP + H(+) [RHEA:20824]
